Organism: Zea mays CML103
Source: MaizeGDB_E2P2_CML103 E2P2 pathway table (computationally predicted pathway/genome database)

Steps:
1. chlorophyllide b + phytyl diphosphate + 2 H+ => chlorophyll b + diphosphate (EC 2.5.1.62)
   no enzyme is linked to this step in the database
   follows step 7
2. chlorophyll b + NAD(P)H => 71-hydroxychlorophyll a + NAD(P)+ (EC 1.1.1.294)
   enzyme: chlorophyll(ide) b reductase, encoded by Zm00021ab119720, Zm00021ab221220
3. 71-hydroxychlorophyll a + 2 reduced ferredoxin [iron-sulfur] cluster + 2 H+ => chlorophyll a + 2 oxidized ferredoxin [iron-sulfur] cluster + H2O (EC 1.17.7.2)
   enzyme: 7-hydroxymethyl chlorophyll a reductase, encoded by Zm00021ab038720, Zm00021ab228300, Zm00021ab299010
4. chlorophyll a + diphosphate => chlorophyllide a + phytyl diphosphate + H+ (EC 2.5.1.62)
   enzyme: chlorophyll synthase, encoded by Zm00021ab290760
5. chlorophyllide a + dioxygen + NADPH + H+ => 71-hydroxychlorophyllide a + H2O + NADP+ (EC 1.13.12.14)
   no enzyme is linked to this step in the database
6. 71-hydroxychlorophyllide a + dioxygen + NADPH + H+ => 71-dihydroxychlorophyllide a + H2O + NADP+ (EC 1.13.12.14)
   no enzyme is linked to this step in the database
7. 71-dihydroxychlorophyllide a => chlorophyllide b + H2O (spontaneous)

Genes (6): Zm00021ab119720, Zm00021ab221220, Zm00021ab038720, Zm00021ab228300, Zm00021ab299010, Zm00021ab290760

The pathway described above is: chlorophyll cycle

Identifier: PWY-5068
Synonyms: chlorophyll b biosynthesis
Pathway class: Chlorophyll a Biosynthesis
Linked pathways: chlorophyll a -> chlorophyll a degradation I; phytyl diphosphate -> phytyl diphosphate biosynthesis; chlorophyllide a -> 3,8-divinyl-chlorophyllide a biosynthesis I (aerobic, light-dependent)
Evidence in the reference record: computational
References: PMID 9770552

Summary (from the reference record of this pathway):
General Information: Chlorophyll a (Chla) and chlorophyll b (Chlb) are the light harvesting pigments that function to capture photons and transfer them to the reaction centers. Chla and Chlb share the same structure except for the side chain at C-7 which is a methyl group in Chla and a formyl group in Chlb. Whereas the biosynthesis of Chla has been widely reported (see chlorophyll a biosynthesis I and chlorophyll a biosynthesis II), that of Chlb has been more elusive. Although it has long been known that Chla appears before Chlb when chlorophyll synthesis begins, little was known of the formation of the formyl group of Chlb. The discovery of the chlorophyllide a oxidase (CAO) showed that this enzyme was sufficient for the transition of a- to b-type chlorophyll pigments [PMID 10758481, 10468639]. The subsequent reduction of Chlb, back to Chla (and its hydrolysis to chlorophyllide a) suggested the existence of a cyclic pathway for chlorophylls interconversion [PMID 8576141, 16228557].
